Organism: Citrus sinensis

Inferred computationally, by protein orthology, from the curated rice pathway; names of forms and residue numbers follow that pathway's proteins.

Steps (the source gives no order; links and order are inferred where one step's product is used by another):

(1) Expression of bZIP23 (ABA-dependent)
Outputs: Homologues of OsAREB8
Takes place in: nucleoplasm
Activated by: ABA
Where:
  Homologues of OsAREB8 = any of orange1.1g013713m, orange1.1g014865m, orange1.1g013223m, orange1.1g021624m, orange1.1g022011m, orange1.1g014831m, orange1.1g013197m, orange1.1g013754m, orange1.1g024964m, orange1.1g025340m
  ABA = (+)-abscisate
Leads to: step 2

(2) Expression of TOC1 (ABA-dependent)
Outputs: Homologues of TOC1
Takes place in: nucleoplasm
Activated by: Homologues of OsAREB8
Where:
  Homologues of TOC1 = any of orange1.1g013329m, orange1.1g008655m, orange1.1g018624m, orange1.1g008761m, orange1.1g008649m
Leads to: step 4

(3) Expression of Ehd2 (ABA-dependent)
Outputs: Homologues of Ehd2
Takes place in: nucleoplasm
Where:
  Homologues of Ehd2 = any of orange1.1g020075m, orange1.1g026210m, orange1.1g026267m
Leads to: step 4

(4) Expression of florigens (ABA-dependent)
Outputs: orange1.1g030371m
Takes place in: nucleoplasm
Activated by: Homologues of Ehd2 | Homologues of TOC1

(5) Expression of PhyB (ABA-dependent)
Outputs: orange1.1g037299m
Takes place in: nucleoplasm
Inhibited by: ABA
Leads to: step 6

(6) Expression of Ehd1 (ABA-dependent)
Outputs: Homologues of Ehd1
Takes place in: nucleoplasm
Inhibited by: orange1.1g037299m
Where:
  Homologues of Ehd1 = any of orange1.1g029986m, orange1.1g007601m, orange1.1g006759m, orange1.1g006661m, orange1.1g044790m, orange1.1g006044m, orange1.1g006775m, orange1.1g005938m, orange1.1g006649m, orange1.1g006006m, orange1.1g006774m, orange1.1g027234m, orange1.1g038156m

Genes (33): orange1.1g005938m, orange1.1g006006m, orange1.1g006044m, orange1.1g006649m, orange1.1g006661m, orange1.1g006759m, orange1.1g006774m, orange1.1g006775m, orange1.1g007601m, orange1.1g008649m, orange1.1g008655m, orange1.1g008761m, orange1.1g013197m, orange1.1g013223m, orange1.1g013329m, orange1.1g013713m, orange1.1g013754m, orange1.1g014831m, orange1.1g014865m, orange1.1g018624m, orange1.1g020075m, orange1.1g021624m, orange1.1g022011m, orange1.1g024964m, orange1.1g025340m, orange1.1g026210m, orange1.1g026267m, orange1.1g027234m, orange1.1g029986m, orange1.1g030371m, orange1.1g037299m, orange1.1g038156m, orange1.1g044790m

These steps make up the pathway: Drought escape (DE) via ABA-dependent pathway
Plant Reactome R-CSI-9928995

Part of: Mild drought